Pyrimidine synthesis in Bacteroides fragilis ERR1022457
Subsystem of AGORA2 Bacteroides fragilis ERR1022457, a genome-scale metabolic model of Bacteroides fragilis ERR1022457, version 2.01. It holds 12 reactions and 19 genes.

1. Carbamoyl-Phosphate Synthase (Glutamine-Hydrolysing), EC 6.3.5.5
   2 ATP + L-glutamine + H2O + Bicarbonate => 2 ADP + Carbamoyl phosphate + L-glutamate + 2 H+ + phosphate  (cytosol)
   Genes: ERR1022457.contigs.RAST.CDS.2546 and (ERR1022457.contigs.RAST.CDS.140 or ERR1022457.contigs.RAST.CDS.2547)

2. aspartate carbamoyltransferase, EC 2.1.3.2
   L-aspartate + Carbamoyl phosphate => N-Carbamoyl-L-aspartate + H+ + phosphate  (cytosol)
   Genes: ERR1022457.contigs.RAST.CDS.5277 or ERR1022457.contigs.RAST.CDS.5276

3. Dihydroorotase, EC 3.5.2.3
   (S)-dihydroorotate + H2O <=> N-Carbamoyl-L-aspartate + H+  (cytosol)
   Genes: ERR1022457.contigs.RAST.CDS.4347

4. CTP Synthase (Glutamine), EC 6.3.4.2
   ATP + L-glutamine + H2O + UTP => ADP + CTP + L-glutamate + 2 H+ + phosphate  (cytosol)
   Genes: ERR1022457.contigs.RAST.CDS.5127

5. dihydoorotic acid dehydrogenase (quinone8), EC 1.3.5.2
   (S)-dihydroorotate + Ubiquinone-8 => Orotate + Ubiquinol-8  (cytosol)
   Genes: (ERR1022457.contigs.RAST.CDS.3243 and ERR1022457.contigs.RAST.CDS.3244) or ERR1022457.contigs.RAST.CDS.717

6. Orotidine-5-phosphate pyrophosphate phosphoribosyltransferase, EC 2.4.2.10
   Orotate + 5-Phospho-alpha-D-ribose 1-diphosphate => Orotidine 5-phosphate + Diphosphate  (cytosol)
   Genes: ERR1022457.contigs.RAST.CDS.2560

7. Orotidine-5-Phosphate Decarboxylase, EC 4.1.1.23
   H+ + Orotidine 5-phosphate => CO2 + UMP  (cytosol)
   Genes: ERR1022457.contigs.RAST.CDS.4281

8. dihydroorotic acid (menaquinone-8), EC 1.3.5.2
   (S)-dihydroorotate + Menaquinone 8 => Menaquinol 8 + Orotate  (cytosol)
   Genes: (ERR1022457.contigs.RAST.CDS.3244 and ERR1022457.contigs.RAST.CDS.3243) or ERR1022457.contigs.RAST.CDS.717

9. Uridine Kinase (ATP:Uridine), EC 2.7.1.213, 2.7.1.48
   ATP + Uridine => ADP + H+ + UMP  (cytosol)
   Genes: ERR1022457.contigs.RAST.CDS.4006 or ERR1022457.contigs.RAST.CDS.4294

10. uridine kinase (GTP:Uridine), EC 2.7.1.48
   GTP + Uridine => GDP + H+ + UMP  (cytosol)
   Genes: ERR1022457.contigs.RAST.CDS.4294 or ERR1022457.contigs.RAST.CDS.4006

11. uridine kinase (ITP:Uridine), EC 2.7.1.48
   ITP(3-) + Uridine => H+ + IDP(3-) + UMP  (cytosol)
   Genes: ERR1022457.contigs.RAST.CDS.4294 or ERR1022457.contigs.RAST.CDS.4006

12. yUMP synthetase, EC 4.2.1.70
   alpha-D-Ribose 5-phosphate + uracil <=> H2O + Pseudouridine 5-phosphate  (cytosol)
   Genes: (ERR1022457.contigs.RAST.CDS.2931 and ERR1022457.contigs.RAST.CDS.3482) or (unknown gene and ERR1022457.contigs.RAST.CDS.1091 and unknown gene and ERR1022457.contigs.RAST.CDS.2581 and unknown gene and ERR1022457.contigs.RAST.CDS.1899)

Genes: ERR1022457.contigs.RAST.CDS.5277, ERR1022457.contigs.RAST.CDS.5276, ERR1022457.contigs.RAST.CDS.2546, ERR1022457.contigs.RAST.CDS.140, ERR1022457.contigs.RAST.CDS.2547, ERR1022457.contigs.RAST.CDS.5127, ERR1022457.contigs.RAST.CDS.3243, ERR1022457.contigs.RAST.CDS.3244, ERR1022457.contigs.RAST.CDS.717, ERR1022457.contigs.RAST.CDS.4347, ERR1022457.contigs.RAST.CDS.4281, ERR1022457.contigs.RAST.CDS.2560, ERR1022457.contigs.RAST.CDS.4006, ERR1022457.contigs.RAST.CDS.4294, ERR1022457.contigs.RAST.CDS.2931, ERR1022457.contigs.RAST.CDS.3482, ERR1022457.contigs.RAST.CDS.1091, ERR1022457.contigs.RAST.CDS.2581, ERR1022457.contigs.RAST.CDS.1899